# Teichoic acid biosynthesis - Xylanimonas protaetiae
KEGG pathway xya00552
Organism: Xylanimonas protaetiae (Prokaryotes > Bacteria > Actinomycetota > Xylanimonas)
Derived from the reference map by orthology, which does not show that the pathway is active here.
Class: Metabolism > Glycan biosynthesis and metabolism

Reactions:
di-trans,poly-cis-Undecaprenyl diphosphate => di-trans,poly-cis-Undecaprenyl phosphate. di-trans,poly-cis-Undecaprenyl diphosphate + H2O <=> di-trans,poly-cis-Undecaprenyl phosphate + Orthophosphate (R05627, EC 3.6.1.27). Catalysed by undecaprenyl-diphosphatase: ET471_13160, ET471_13600.
UDP-N-acetyl-D-glucosamine + di-trans,poly-cis-Undecaprenyl phosphate => N-Acetyl-alpha-D-glucosaminyl-diphospho-ditrans,octacis-undecaprenol. UDP-N-acetyl-D-glucosamine + di-trans,poly-cis-Undecaprenyl phosphate <=> N-Acetyl-alpha-D-glucosaminyl-diphospho-ditrans,octacis-undecaprenol + UMP (R12859, EC 2.7.8.33). Catalysed by UDP-GlcNAc:undecaprenyl-phosphate/decaprenyl-phosphate GlcNAc-1-phosphate transferase: ET471_01115.
